# Protein homeostasis > ubiquitin-proteasome system > ubiquitin-fold protein deconjugation > ubiquitin deconjugation > UBP deubiquitinase activities

Organism: Olea europaea
Source: MapMan bin assignment (PLAZA 5.0)

Protein homeostasis > ubiquitin-proteasome system > ubiquitin-fold protein deconjugation > ubiquitin deconjugation > UBP deubiquitinase activities > deubiquitinase (UBP1-2) (2):
Oeu049032.1, Oeu055784.1

Protein homeostasis > ubiquitin-proteasome system > ubiquitin-fold protein deconjugation > ubiquitin deconjugation > UBP deubiquitinase activities > deubiquitinase (UBP26) (1):
- Oeu047653.1

Protein homeostasis > ubiquitin-proteasome system > ubiquitin-fold protein deconjugation > ubiquitin deconjugation > UBP deubiquitinase activities > deubiquitinase (UBP27) (1):
- Oeu001984.1

Protein homeostasis > ubiquitin-proteasome system > ubiquitin-fold protein deconjugation > ubiquitin deconjugation > UBP deubiquitinase activities > deubiquitinase (UBP3-4) (3):
- Oeu002171.1
- Oeu032410.1
- Oeu036418.1

Protein homeostasis > ubiquitin-proteasome system > ubiquitin-fold protein deconjugation > ubiquitin deconjugation > UBP deubiquitinase activities > deubiquitinase (UBP5/8-11) (7):
Oeu048823.1 Oeu058192.1 Oeu042854.1 Oeu030357.1 Oeu015750.1 Oeu020441.2 Oeu058122.3

Protein homeostasis > ubiquitin-proteasome system > ubiquitin-fold protein deconjugation > ubiquitin deconjugation > UBP deubiquitinase activities > deubiquitinase (UBP6-7) (2):
- Oeu002520.1
- Oeu039979.1

Protein homeostasis > ubiquitin-proteasome system > ubiquitin-fold protein deconjugation > ubiquitin deconjugation > UBP deubiquitinase activities > deubiquitinase (UBP12-13) (7):
- Oeu020199.5
- Oeu063093.1
- Oeu003851.1
- Oeu044684.1
- Oeu008932.1
- Oeu033260.1
- Oeu045010.1

Protein homeostasis > ubiquitin-proteasome system > ubiquitin-fold protein deconjugation > ubiquitin deconjugation > UBP deubiquitinase activities > deubiquitinase (UBP15-21) (7):
- Oeu002146.2
- Oeu023249.1
- Oeu030064.1
- Oeu031117.3
- Oeu049763.1
- Oeu050694.1
- Oeu061180.3

Protein homeostasis > ubiquitin-proteasome system > ubiquitin-fold protein deconjugation > ubiquitin deconjugation > UBP deubiquitinase activities > deubiquitinase (UBP22) (1):
- Oeu009658.1

Protein homeostasis > ubiquitin-proteasome system > ubiquitin-fold protein deconjugation > ubiquitin deconjugation > UBP deubiquitinase activities > deubiquitinase (UBP23) (2):
Oeu052192.1, Oeu027650.1

Protein homeostasis > ubiquitin-proteasome system > ubiquitin-fold protein deconjugation > ubiquitin deconjugation > UBP deubiquitinase activities > deubiquitinase (UBP24) (5):
Oeu062077.1, Oeu019155.3, Oeu061300.1, Oeu003914.1, Oeu061301.1

Identifier: 19.2.3.1.1
Parent bin: Protein homeostasis > ubiquitin-proteasome system > ubiquitin-fold protein deconjugation > ubiquitin deconjugation
Child terms with annotated genes: Protein homeostasis > ubiquitin-proteasome system > ubiquitin-fold protein deconjugation > ubiquitin deconjugation > UBP deubiquitinase activities > deubiquitinase (UBP1-2) (2); Protein homeostasis > ubiquitin-proteasome system > ubiquitin-fold protein deconjugation > ubiquitin deconjugation > UBP deubiquitinase activities > deubiquitinase (UBP26) (1); Protein homeostasis > ubiquitin-proteasome system > ubiquitin-fold protein deconjugation > ubiquitin deconjugation > UBP deubiquitinase activities > deubiquitinase (UBP27) (1); Protein homeostasis > ubiquitin-proteasome system > ubiquitin-fold protein deconjugation > ubiquitin deconjugation > UBP deubiquitinase activities > deubiquitinase (UBP3-4) (3); Protein homeostasis > ubiquitin-proteasome system > ubiquitin-fold protein deconjugation > ubiquitin deconjugation > UBP deubiquitinase activities > deubiquitinase (UBP5/8-11) (7); Protein homeostasis > ubiquitin-proteasome system > ubiquitin-fold protein deconjugation > ubiquitin deconjugation > UBP deubiquitinase activities > deubiquitinase (UBP6-7) (2); Protein homeostasis > ubiquitin-proteasome system > ubiquitin-fold protein deconjugation > ubiquitin deconjugation > UBP deubiquitinase activities > deubiquitinase (UBP12-13) (7); Protein homeostasis > ubiquitin-proteasome system > ubiquitin-fold protein deconjugation > ubiquitin deconjugation > UBP deubiquitinase activities > deubiquitinase (UBP15-21) (7); Protein homeostasis > ubiquitin-proteasome system > ubiquitin-fold protein deconjugation > ubiquitin deconjugation > UBP deubiquitinase activities > deubiquitinase (UBP22) (1); Protein homeostasis > ubiquitin-proteasome system > ubiquitin-fold protein deconjugation > ubiquitin deconjugation > UBP deubiquitinase activities > deubiquitinase (UBP23) (2); Protein homeostasis > ubiquitin-proteasome system > ubiquitin-fold protein deconjugation > ubiquitin deconjugation > UBP deubiquitinase activities > deubiquitinase (UBP24) (5)
